Carbohydrate-active enzymes of one genome, by CAZy family (locus or protein name [GenBank protein]).
Glycoside Hydrolases (GH) in 15 proteins; GlycosylTransferases (GT) in 29 proteins; Carbohydrate Esterases (CE) in 3 proteins; Carbohydrate-Binding Modules (CBM) in 6 proteins

GH1
  GKC13_04645 (fragment) [QTG32435.1]
  GKC13_04660 (fragment) [QTG32436.1]
GH2
  GKC13_03080 [QTG32179.1]
GH13
  GKC13_02430 [QTG32071.1]
  GKC13_03000 (fragment) [QTG32167.1]
GH23
  GKC13_05870 [QTG32623.1]
GH25
  GKC13_06130 [QTG32670.1]
  GKC13_04735 (fragment) [QTG32447.1]
GH32
  GKC13_01475 [QTG31907.1]
GH66
  GKC13_08810 (fragment) [QTG33119.1]
GH73
  GKC13_05380 [QTG32548.1]
  GKC13_07105 [QTG32833.1]
  GKC13_09045 [QTG33143.1]
GH77
  GKC13_04805 (MalQ) [QTG32458.1]
GHnc
  GKC13_00120 [QTG31679.1]
GT1
  GKC13_04570 (fragment) [QTG32423.1]
  GKC13_04565 (fragment) [QTG32422.1]
GT2
  GKC13_02740 [QTG32125.1]
  GKC13_02730 [QTG32123.1]
  GKC13_02715 [QTG32120.1]
  GKC13_02755 [QTG32128.1]
  GKC13_04590 [QTG32426.1]
  GKC13_02700 [QTG32117.1]
  GKC13_04535 [QTG32420.1]
GT2+GT8
  GKC13_03180 [QTG32192.1]
GT4
  GKC13_06780 [QTG33288.1]
  GKC13_02735 [QTG32124.1]
  GKC13_06775 [QTG32781.1]
  GKC13_07495 (GtfA) [QTG32900.1]
  GKC13_01985 (fragment) [QTG31988.1]
GT8
  GKC13_07490 (GtfB) [QTG32899.1]
  GKC13_01980 (fragment) [QTG31987.1]
GT28
  GKC13_05990 [QTG32645.1]
GT32
  GKC13_04575 [QTG32424.1]
GT35
  GKC13_04810 (GlgP) [QTG32459.1]
GT51
  GKC13_00830 [QTG31801.1]
  GKC13_08545 [QTG33074.1]
  GKC13_08460 [QTG33059.1]
GT101
  GKC13_04530 (fragment) [QTG32419.1]
  GKC13_04525 (fragment) [QTG33265.1]
GT119
  GKC13_07155 [QTG32843.1]
  GKC13_03930 [QTG32315.1]
GT125
  GKC13_04580 [QTG32425.1]
CE4
  GKC13_02320 (fragment) [QTG32051.1]
  GKC13_02315 (fragment) [QTG32050.1]
CE9
  GKC13_07080 (NagA) [QTG32830.1]
CBM41+CBM48
  GKC13_02995 (fragment) [QTG32166.1]
CBM50
  GKC13_00115 [QTG31678.1]
  GKC13_06155 [QTG32675.1]
  GKC13_08030 [QTG32984.1]
  GKC13_07370 [QTG32880.1]

The entry described above is Streptococcus thermophilus MAG_rmk202_sterm.